A KEGG organism pathway
Organism: Thermobifida halotolerans (Prokaryotes > Bacteria > Actinomycetota > Thermobifida)
Derived from the reference map by orthology, which does not show that the pathway is active here.

## Reaction sequence 1 (genes listed for only part of it)
(1) GTP => 2,5-Diamino-6-(5-phospho-D-ribosylamino)pyrimidin-4(3H)-one. GTP + 4 H2O <=> Formate + 2,5-Diamino-6-(5-phospho-D-ribosylamino)pyrimidin-4(3H)-one + 2 Orthophosphate (R00425, EC 3.5.4.25). Catalysed by 3,4-dihydroxy 2-butanone 4-phosphate synthase / GTP cyclohydrolase II: NI17_002805.
(2) 2,5-Diamino-6-(5-phospho-D-ribosylamino)pyrimidin-4(3H)-one => 5-Amino-6-(5'-phosphoribosylamino)uracil. Reaction R03459. No gene is listed for this step.
(3) 5-Amino-6-(5'-phosphoribosylamino)uracil => 5-Amino-6-(5'-phospho-D-ribitylamino)uracil. Reaction R03458. No gene is listed for this step.
(4) 5-Amino-6-(5'-phospho-D-ribitylamino)uracil => 5-Amino-6-(1-D-ribitylamino)uracil. Reaction R07280. No gene is listed for this step.
(5) New starting compound: D-Ribulose 5-phosphate => L-3,4-Dihydroxybutan-2-one 4-phosphate. D-Ribulose 5-phosphate <=> L-3,4-Dihydroxybutan-2-one 4-phosphate + Formate (R07281, EC 4.1.99.12). Catalysed by 3,4-dihydroxy 2-butanone 4-phosphate synthase / GTP cyclohydrolase II: NI17_002805.
(6) 5-Amino-6-(1-D-ribitylamino)uracil + L-3,4-Dihydroxybutan-2-one 4-phosphate => 6,7-Dimethyl-8-(D-ribityl)lumazine. 5-Amino-6-(1-D-ribitylamino)uracil + L-3,4-Dihydroxybutan-2-one 4-phosphate <=> 6,7-Dimethyl-8-(D-ribityl)lumazine + 2 H2O + Orthophosphate (R04457, EC 2.5.1.78). Catalysed by 6,7-dimethyl-8-ribityllumazine synthase: NI17_002810.
(7) 6,7-Dimethyl-8-(D-ribityl)lumazine => Riboflavin. 2 6,7-Dimethyl-8-(D-ribityl)lumazine <=> Riboflavin + 5-Amino-6-(1-D-ribitylamino)uracil (R00066, EC 2.5.1.9). Catalysed by riboflavin synthase: NI17_002795.
(8) Riboflavin => FMN. ATP + Riboflavin <=> ADP + FMN (R00549, EC 2.7.1.26). Catalysed by riboflavin kinase / FMN adenylyltransferase: NI17_001005.
(9) FMN => FAD. ATP + FMN <=> Diphosphate + FAD (R00161, EC 2.7.7.2). Catalysed by riboflavin kinase / FMN adenylyltransferase: NI17_001005.

## Further reactions
  FMN => Reduced FMN. Reduced FMN + NADP+ <=> FMN + NADPH + H+ (R05706, EC 1.5.1.38). Catalysed by FMN reductase: NI17_011850, NI17_013845, NI17_015160.

The pathway described above: Riboflavin metabolism - Thermobifida halotolerans
KEGG pathway thao00740
Class: Metabolism > Metabolism of cofactors and vitamins
